PRPP biosynthesis I

Organism: Corymbia citriodora
Source: Plant Reactome R-CCI-1119278

Inferred computationally, by protein orthology, from the curated rice pathway; names of forms and residue numbers follow that pathway's proteins.

Parent pathway: Nucleotide metabolism

Steps:

Reaction 1: ribose-phosphate diphosphokinase
Inputs: ATP + R5P
Outputs: AMP + PRPP
Location: cytosol
Catalysed by: ribose phosphate diphosphokinase, ribose phosphate diphosphokinase activity (EC 2.7.6.1)
Where:
  R5P = D-ribofuranose 5-phosphate(2-)
  PRPP = 5-O-phosphonato-alpha-D-ribofuranosyl diphosphate(5-)
  ribose phosphate diphosphokinase = any of gene-BT93_H1879, gene-BT93_I1630, Homologues of phosphoribosyl transferase (LOC_OS02G48390.1)
  Homologues of phosphoribosyl transferase (LOC_OS02G48390.1) = any of gene-BT93_A1711, gene-BT93_A1712

Participating genes (4): gene-BT93_A1711, gene-BT93_A1712, gene-BT93_H1879, gene-BT93_I1630